One subsystem of AGORA2 Bacteroides thetaiotaomicron ERR2230081, a genome-scale metabolic model of Bacteroides thetaiotaomicron ERR2230081, version 2.01: 9 reactions and 7 genes.

- chorismate + L-glutamine → anthranilate + L-glutamate + proton + Pyruvate in the cytosol. anthranilate synthase (EC 4.1.3.27), encoded by ERR2230081.contigs.RAST.CDS.4483 and ERR2230081.contigs.RAST.CDS.4484.
- anthranilate + 5-Phospho-alpha-D-ribose 1-diphosphate → Diphosphate + N-(5-Phospho-D-ribosyl)anthranilate in the cytosol. anthranilate phosphoribosyltransferase (EC 2.4.2.18), encoded by ERR2230081.contigs.RAST.CDS.4482.
- N-(5-Phospho-D-ribosyl)anthranilate ⇌ 1-(2-Carboxyphenylamino)-1-deoxy-D-ribulose 5-phosphate in the cytosol. phosphoribosylanthranilate isomerase (EC 5.3.1.24), encoded by ERR2230081.contigs.RAST.CDS.4480.
- 1-(2-Carboxyphenylamino)-1-deoxy-D-ribulose 5-phosphate + proton → C-(3-Indolyl)-glycerol 3-phosphate + Carbon dioxide + Water in the cytosol. indole-3-glycerol-phosphate synthase (EC 4.1.1.48), encoded by ERR2230081.contigs.RAST.CDS.4481.
- C-(3-Indolyl)-glycerol 3-phosphate + L-serine → Glyceraldehyde 3-phosphate + Water + L-tryptophan in the cytosol. tryptophan synthase (indoleglycerol phosphate) (EC 4.2.1.20), encoded by ERR2230081.contigs.RAST.CDS.4485 and ERR2230081.contigs.RAST.CDS.4479.
- C-(3-Indolyl)-glycerol 3-phosphate ⇌ Glyceraldehyde 3-phosphate + Indole in the cytosol. (1S,2R)-1-C-(indol-3-yl)glycerol 3-phosphate (EC 4.2.1.20), encoded by ERR2230081.contigs.RAST.CDS.4479 and ERR2230081.contigs.RAST.CDS.4485.
- Indole + L-serine → Water + L-tryptophan in the cytosol. tryptophan synthase (indole) (EC 4.2.1.122, 4.2.1.20), encoded by ERR2230081.contigs.RAST.CDS.4479 and ERR2230081.contigs.RAST.CDS.4485.
- Water + L-tryptophan → Indole + Ammonium + Pyruvate in the cytosol. Tryptophanase (L-tryptophan) irreversible, no gene assigned.
- chorismate + Ammonium → anthranilate + Water + proton + Pyruvate in the cytosol. anthranilate synthase 2 (EC 4.1.3.27), encoded by ERR2230081.contigs.RAST.CDS.4484 and ERR2230081.contigs.RAST.CDS.4483.

Subsystem: Tryptophan metabolism